# Homologous recombination - Roseomonas gilardii
KEGG pathway rgi03440
Organism: Roseomonas gilardii (Prokaryotes > Bacteria > Alphaproteobacteria > Roseomonas)
Projected from a reference pathway through KEGG orthologs, so not all of it need apply to this organism.
Class: Genetic Information Processing > Replication and repair

[Genes]
- RGI145_06975: single-stranded-DNA-specific exonuclease RecJ [K07462; EC 3.1.-.-]
- RGI145_08630: single-stranded DNA-binding protein [K03111]
- RGI145_23550: single-stranded DNA-binding protein [K03111]
- RGI145_12075: DNA replication/repair protein RecF [K03629]
- RGI145_08855: DNA repair protein RecO [K03584]
- RGI145_00670: recombination protein RecR [K06187]
- RGI145_14840: recombinase RecA [K03553]
- RGI145_01305: DNA polymerase I [K02335; EC 2.7.7.7]
- RGI145_10775: Holliday junction DNA helicase RuvA [K03550]
- RGI145_10755: Holliday junction DNA helicase RuvB [K03551; EC 5.6.2.4]
- RGI145_10780: crossover junction endodeoxyribonuclease RuvC [K01159; EC 3.1.21.10]
- RGI145_08500: ATP-dependent DNA helicase RecG [K03655; EC 5.6.2.4]
- RGI145_24045: recombinase RecD [K03581; EC 3.1.11.5]
- RGI145_10330: DNA polymerase III subunit alpha [K02337; EC 2.7.7.7]
- RGI145_12070: DNA polymerase III subunit beta [K02338; EC 2.7.7.7]
- RGI145_00710: DNA polymerase III subunit gamma/tau [K02343; EC 2.7.7.7]
- RGI145_18485: DNA polymerase III subunit delta [K02340; EC 2.7.7.7]
- RGI145_08440: DNA replication protein DnaC [K02341; EC 2.7.7.7]
- RGI145_01005: hypothetical protein [K02342; EC 2.7.7.7]
- RGI145_01775: DNA polymerase III subunit epsilon [K02342; EC 2.7.7.7]
- RGI145_04555: DNA polymerase III subunit chi [K02339; EC 2.7.7.7]
- RGI145_02570: primosomal protein N' [K04066; EC 5.6.2.4]
